Pathway: Folate biosynthesis - Campylobacter volucris
KEGG pathway cvo00790
Organism: Campylobacter volucris (Prokaryotes > Bacteria > Campylobacterota > Campylobacter)
Projected from a reference pathway through KEGG orthologs, so not all of it need apply to this organism.
Class: Metabolism > Metabolism of cofactors and vitamins

PreQ1 biosynthesis, GTP => 7-Aminomethyl-7-deazaguanine (module M00988, complete in this genome)
1) GTP => Formamidopyrimidine nucleoside triphosphate. GTP + H2O <=> Formamidopyrimidine nucleoside triphosphate (R00428, EC 3.5.4.16). Catalysed by GTP cyclohydrolase IA: folE (CVOL_1467); GTP cyclohydrolase I: CVOL_0974.
2) Formamidopyrimidine nucleoside triphosphate => 2,5-Diaminopyrimidine nucleoside triphosphate. Formamidopyrimidine nucleoside triphosphate + H2O <=> 2,5-Diaminopyrimidine nucleoside triphosphate + Formate (R05046, EC 3.5.4.16). Catalysed by GTP cyclohydrolase IA: folE; GTP cyclohydrolase I: CVOL_0974.
3) 2,5-Diaminopyrimidine nucleoside triphosphate <=> 2,5-Diamino-6-(5'-triphosphoryl-3',4'-trihydroxy-2'-oxopentyl)-amino-4-oxopyrimidine (R05048, EC 3.5.4.16). Catalysed by GTP cyclohydrolase IA: folE; GTP cyclohydrolase I: CVOL_0974.
4) 2,5-Diamino-6-(5'-triphosphoryl-3',4'-trihydroxy-2'-oxopentyl)-amino-4-oxopyrimidine => 7,8-Dihydroneopterin 3'-triphosphate. 7,8-Dihydroneopterin 3'-triphosphate + H2O <=> 2,5-Diamino-6-(5'-triphosphoryl-3',4'-trihydroxy-2'-oxopentyl)-amino-4-oxopyrimidine (R04639, EC 3.5.4.16). Catalysed by GTP cyclohydrolase IA: folE; GTP cyclohydrolase I: CVOL_0974.
5) 7,8-Dihydroneopterin 3'-triphosphate => 6-Carboxy-5,6,7,8-tetrahydropterin. 7,8-Dihydroneopterin 3'-triphosphate + H2O <=> 6-Carboxy-5,6,7,8-tetrahydropterin + Acetaldehyde + Triphosphate (R09959, EC 4.1.2.50). Catalysed by 6-pyruvoyltetrahydropterin/6-carboxytetrahydropterin synthase: queD (CVOL_1412).
6) 6-Carboxy-5,6,7,8-tetrahydropterin => 7-Carboxy-7-carbaguanine. 6-Carboxy-5,6,7,8-tetrahydropterin <=> 7-Carboxy-7-carbaguanine + Ammonia (R10002, EC 4.3.99.3). Catalysed by 7-carboxy-7-deazaguanine synthase: queE (CVOL_1413).
7) 7-Carboxy-7-carbaguanine => 7-Cyano-7-carbaguanine. 2 ATP + Ammonia + 7-Carboxy-7-carbaguanine <=> 2 AMP + 2 Diphosphate + 7-Cyano-7-carbaguanine (R09978, EC 6.3.4.20). Catalysed by 7-cyano-7-deazaguanine synthase: queC (CVOL_0719).
8) 7-Cyano-7-carbaguanine => 7-Aminomethyl-7-carbaguanine. 7-Aminomethyl-7-carbaguanine + 2 NADP+ <=> 7-Cyano-7-carbaguanine + 2 NADPH + 2 H+ (R07605, EC 1.7.1.13). Catalysed by 7-cyano-7-deazaguanine reductase: queF (CVOL_0006).

Molybdenum cofactor biosynthesis, GTP => molybdenum cofactor (module M00880, complete in this genome)
1) GTP => (8S)-3',8-Cyclo-7,8-dihydroguanosine 5'-triphosphate. GTP + S-Adenosyl-L-methionine + Reduced acceptor <=> (8S)-3',8-Cyclo-7,8-dihydroguanosine 5'-triphosphate + 5'-Deoxyadenosine + L-Methionine + Acceptor (R09394, EC 4.1.99.22). Catalysed by GTP 3',8-cyclase: moaA (CVOL_1414).
2) (8S)-3',8-Cyclo-7,8-dihydroguanosine 5'-triphosphate => Precursor Z. (8S)-3',8-Cyclo-7,8-dihydroguanosine 5'-triphosphate + H2O <=> Precursor Z + Diphosphate (R11372, EC 4.6.1.17). Catalysed by cyclic pyranopterin monophosphate synthase: moaC (CVOL_0139).
3) Precursor Z => Molybdopterin. Precursor Z + 2 Thiocarboxy-[sulfur-carrier protein] <=> Molybdopterin + 2 Sulfur-carrier protein (R09395, EC 2.8.1.12). Catalysed by molybdopterin synthase catalytic subunit: moaE (CVOL_0342).
4) Molybdopterin => Adenylated molybdopterin. ATP + Molybdopterin <=> Diphosphate + Adenylated molybdopterin (R09726, EC 2.7.7.75). Catalysed by molybdopterin adenylyltransferase: mogA (CVOL_0694).
5) Adenylated molybdopterin => Molybdoenzyme molybdenum cofactor. Adenylated molybdopterin + Molybdate <=> Molybdoenzyme molybdenum cofactor + AMP + H2O (R09735, EC 2.10.1.1). Catalysed by molybdopterin molybdotransferase: moeA1 (CVOL_0728), moeA2 (CVOL_0341).

Tetrahydrofolate biosynthesis, GTP => THF (module M00126, partly present)
1) GTP => Formamidopyrimidine nucleoside triphosphate. Reaction R00428 (folE, CVOL_0974), as in step 1 of module M00988.
2) Formamidopyrimidine nucleoside triphosphate => 2,5-Diaminopyrimidine nucleoside triphosphate. Reaction R05046 (folE, CVOL_0974), as in step 2 of module M00988.
3) 2,5-Diaminopyrimidine nucleoside triphosphate => 2,5-Diamino-6-(5'-triphosphoryl-3',4'-trihydroxy-2'-oxopentyl)-amino-4-oxopyrimidine. Reaction R05048 (folE, CVOL_0974), as in step 3 of module M00988.
4) 2,5-Diamino-6-(5'-triphosphoryl-3',4'-trihydroxy-2'-oxopentyl)-amino-4-oxopyrimidine => 7,8-Dihydroneopterin 3'-triphosphate. Reaction R04639 (folE, CVOL_0974), as in step 4 of module M00988.
5) 7,8-Dihydroneopterin 3'-triphosphate => Dihydroneopterin phosphate. Reaction R04638. No gene is listed for this step.
6) Dihydroneopterin phosphate => 7,8-Dihydroneopterin. Reaction R04621. No gene is listed for this step.
7) 7,8-Dihydroneopterin => 6-(Hydroxymethyl)-7,8-dihydropterin. 7,8-Dihydroneopterin <=> Glycolaldehyde + 6-(Hydroxymethyl)-7,8-dihydropterin (R03504, EC 4.1.2.25). Catalysed by 7,8-dihydroneopterin aldolase/epimerase/oxygenase: folB (CVOL_0167).
8) 6-(Hydroxymethyl)-7,8-dihydropterin => 6-Hydroxymethyl-7,8-dihydropterin diphosphate. ATP + 6-(Hydroxymethyl)-7,8-dihydropterin <=> AMP + 6-Hydroxymethyl-7,8-dihydropterin diphosphate (R03503, EC 2.7.6.3). Catalysed by 2-amino-4-hydroxy-6-hydroxymethyldihydropteridine diphosphokinase: folK (CVOL_0226).
9) From the product of step 7: 6-(Hydroxymethyl)-7,8-dihydropterin => Dihydropteroate. 6-(Hydroxymethyl)-7,8-dihydropterin + 4-Aminobenzoate <=> Dihydropteroate + H2O (R03066, EC 2.5.1.15). Catalysed by dihydropteroate synthase: folP (CVOL_0666).
10) From the product of step 8: 6-Hydroxymethyl-7,8-dihydropterin diphosphate => Dihydropteroate. 6-Hydroxymethyl-7,8-dihydropterin diphosphate + 4-Aminobenzoate <=> Diphosphate + Dihydropteroate (R03067, EC 2.5.1.15). Catalysed by dihydropteroate synthase: folP.
11) Dihydropteroate => Dihydrofolate. ATP + Dihydropteroate + L-Glutamate <=> ADP + Orthophosphate + Dihydrofolate (R02237, EC 6.3.2.12, 6.3.2.17). Catalysed by dihydrofolate synthase / folylpolyglutamate synthase: folC (CVOL_1016).
12) Dihydrofolate <=> Tetrahydrofolate. Reaction R00936 or R00939. No gene is listed for this step.

Further reactions
GTP => 2,5-Diamino-6-(5-phospho-D-ribosylamino)pyrimidin-4(3H)-one. GTP + 4 H2O <=> Formate + 2,5-Diamino-6-(5-phospho-D-ribosylamino)pyrimidin-4(3H)-one + 2 Orthophosphate (R00425, EC 3.5.4.25). Catalysed by GTP cyclohydrolase II: ribA (CVOL_1102); 3,4-dihydroxy 2-butanone 4-phosphate synthase / GTP cyclohydrolase II: ribAB (CVOL_0542).
7,8-Dihydroneopterin 3'-triphosphate => 6-Pyruvoyltetrahydropterin. 7,8-Dihydroneopterin 3'-triphosphate <=> 6-Pyruvoyltetrahydropterin + Triphosphate (R04286, EC 4.2.3.12). Catalysed by 6-pyruvoyltetrahydropterin/6-carboxytetrahydropterin synthase: queD.
7,8-Dihydroneopterin => 7,8-Dihydroxanthopterin. 7,8-Dihydroneopterin + Oxygen <=> 7,8-Dihydroxanthopterin + Formate + Glycolaldehyde (R11037, EC 1.13.11.81). Catalysed by 7,8-dihydroneopterin aldolase/epimerase/oxygenase: folB.
7,8-Dihydroneopterin <=> 7,8-Dihydromonapterin (R11073, EC 5.1.99.8). Catalysed by 7,8-dihydroneopterin aldolase/epimerase/oxygenase: folB.
Tetrahydrofolate <=> THF-L-glutamate. ATP + Tetrahydrofolate + L-Glutamate <=> ADP + Orthophosphate + THF-L-glutamate (R00942, EC 6.3.2.17). Catalysed by dihydrofolate synthase / folylpolyglutamate synthase: folC.
Molybdoenzyme molybdenum cofactor => Guanylyl molybdenum cofactor. Molybdoenzyme molybdenum cofactor + GTP <=> Guanylyl molybdenum cofactor + Diphosphate (R11581, EC 2.7.7.77). Catalysed by molybdenum cofactor guanylyltransferase: mobA (CVOL_1523).
Chorismate => 4-Amino-4-deoxychorismate. Chorismate + L-Glutamine <=> 4-Amino-4-deoxychorismate + L-Glutamate (R01716, EC 2.6.1.85). Catalysed by para-aminobenzoate synthetase component II: pabA (CVOL_0958); para-aminobenzoate synthetase / 4-amino-4-deoxychorismate lyase: pabBC (CVOL_0957).
4-Amino-4-deoxychorismate => 4-Aminobenzoate. 4-Amino-4-deoxychorismate <=> 4-Aminobenzoate + Pyruvate (R05553, EC 4.1.3.38). Catalysed by para-aminobenzoate synthetase / 4-amino-4-deoxychorismate lyase: pabBC.
THF-polyglutamate <=> THF-polyglutamate. ATP + THF-polyglutamate(n) + L-Glutamate <=> ADP + Orthophosphate + THF-polyglutamate(n+1) (R04241, EC 6.3.2.17). Catalysed by dihydrofolate synthase / folylpolyglutamate synthase: folC.

Modules complete in this genome
Molybdenum cofactor biosynthesis, GTP => molybdenum cofactor (M00880)
PreQ1 biosynthesis, GTP => 7-Aminomethyl-7-deazaguanine (M00988)
